MapMan bin: Carbohydrate metabolism > gluconeogenesis
Species: Arabidopsis thaliana
Database: MapMan bin assignment (MapMan store resource 532)
Identifier: 3.10
Parent bin: Carbohydrate metabolism
Child terms with annotated genes: Carbohydrate metabolism > gluconeogenesis > phosphoenolpyruvate carboxykinase (2); Carbohydrate metabolism > gluconeogenesis > pyruvate orthophosphate dikinase activity (3); Carbohydrate metabolism > gluconeogenesis > cytosolic fructose-1,6-bisphosphatase (1)

Carbohydrate metabolism > gluconeogenesis > phosphoenolpyruvate carboxykinase (2):
PCK1, PCK2

Carbohydrate metabolism > gluconeogenesis > pyruvate orthophosphate dikinase activity (3):
PPDK RP2 RP1

Carbohydrate metabolism > gluconeogenesis > cytosolic fructose-1,6-bisphosphatase (1):
- FBP (Inositol monophosphatase family protein)
